L-cysteine biosynthesis in Marmota monax

Class: Amino-acid biosynthesis. Proteins placed by automatic annotation (unreviewed entries).

Sub-pathway: L-cysteine from L-homocysteine and L-serine
Step 1 of 2: cystathionine beta-synthase (EC 4.2.1.22). Genes: MONAX_5E023370 (A0A5E4CUQ7)
  L-homocysteine + L-serine = L,L-cystathionine + H2O [RHEA:10112]
Step 2 of 2: cystathionine gamma-lyase (EC 4.4.1.1); homocysteine desulfhydrase (EC 4.4.1.2). Genes: MONAX_5E027470 (A0A5E4B6C7)
  L,L-cystathionine + H2O = 2-oxobutanoate + L-cysteine + NH4(+) [RHEA:14005]
  L-homoserine = 2-oxobutanoate + NH4(+) [RHEA:24923]
  L-cysteine + H2O = hydrogen sulfide + pyruvate + NH4(+) + H(+) [RHEA:24931]
  L-homocysteine + H2O = 2-oxobutanoate + hydrogen sulfide + NH4(+) + H(+) [RHEA:14501]
  L-selenocystathionine + H2O = L-selenocysteine + 2-oxobutanoate + NH4(+) [RHEA:31151]
Step 2 of 2: cystathionine gamma-lyase (EC 4.4.1.1); homocysteine desulfhydrase (EC 4.4.1.2). Genes: MONAX_5E027470 (A0A5E4B3H8)
  L,L-cystathionine + H2O = 2-oxobutanoate + L-cysteine + NH4(+) [RHEA:14005]
  L-cysteine + H2O = hydrogen sulfide + pyruvate + NH4(+) + H(+) [RHEA:24931]
  L-homocysteine + H2O = 2-oxobutanoate + hydrogen sulfide + NH4(+) + H(+) [RHEA:14501]
  L-homoserine = 2-oxobutanoate + NH4(+) [RHEA:24923]
  L-selenocystathionine + H2O = L-selenocysteine + 2-oxobutanoate + NH4(+) [RHEA:31151]
